Carbon fixation in photosynthetic organisms - Companilactobacillus heilongjiangensis
KEGG pathway lhi00710
Organism: Companilactobacillus heilongjiangensis (Prokaryotes > Bacteria > Bacilli > Companilactobacillus)
Derived from the reference map by orthology, which does not show that the pathway is active here.
Class: Metabolism > Energy metabolism

Reductive pentose phosphate cycle (Calvin cycle) (module M00165, partly present):
(1) CO2 + D-Ribulose 1,5-bisphosphate => 3-Phospho-D-glycerate. Reaction R00024. No gene is listed for this step.
(2) 3-Phospho-D-glycerate => 3-Phospho-D-glyceroyl phosphate. ATP + 3-Phospho-D-glycerate <=> ADP + 3-Phospho-D-glyceroyl phosphate (R01512, EC 2.7.2.3). Catalysed by phosphoglycerate kinase: JP39_07865.
(3) 3-Phospho-D-glyceroyl phosphate => D-Glyceraldehyde 3-phosphate. D-Glyceraldehyde 3-phosphate + Orthophosphate + NAD+ <=> 3-Phospho-D-glyceroyl phosphate + NADH + H+ (R01061, EC 1.2.1.12). Catalysed by glyceraldehyde 3-phosphate dehydrogenase (phosphorylating): JP39_06300, JP39_07870.
(4) D-Glyceraldehyde 3-phosphate <=> Glycerone phosphate (R01015, EC 5.3.1.1). Catalysed by triosephosphate isomerase (TIM): tpiA (JP39_07860).
(5) D-Glyceraldehyde 3-phosphate + Glycerone phosphate => D-Fructose 1,6-bisphosphate. D-Fructose 1,6-bisphosphate <=> Glycerone phosphate + D-Glyceraldehyde 3-phosphate (R01068, EC 4.1.2.13). Catalysed by fructose-bisphosphate aldolase, class II: JP39_08810, JP39_10900.
(6) D-Fructose 1,6-bisphosphate => D-Fructose 6-phosphate. D-Fructose 1,6-bisphosphate + H2O <=> D-Fructose 6-phosphate + Orthophosphate (R00762, EC 3.1.3.11). Catalysed by fructose-1,6-bisphosphatase III: JP39_00640, JP39_10305.
(7) D-Fructose 6-phosphate + D-Glyceraldehyde 3-phosphate => D-Erythrose 4-phosphate + D-Xylulose 5-phosphate. Reaction R01067. No gene is listed for this step.
(8) D-Erythrose 4-phosphate + Glycerone phosphate => Sedoheptulose 1,7-bisphosphate. Sedoheptulose 1,7-bisphosphate <=> Glycerone phosphate + D-Erythrose 4-phosphate (R01829, EC 4.1.2.13). Catalysed by fructose-bisphosphate aldolase, class II: JP39_08810, JP39_10900.
(9) From the product of step 7: D-Erythrose 4-phosphate + D-Fructose 6-phosphate => Sedoheptulose 7-phosphate + D-Glyceraldehyde 3-phosphate. Reaction R08575. No gene is listed for this step.
(10) From the product of step 8: Sedoheptulose 1,7-bisphosphate => Sedoheptulose 7-phosphate. Reaction R01845. No gene is listed for this step.
(11) Sedoheptulose 7-phosphate + D-Glyceraldehyde 3-phosphate => D-Ribose 5-phosphate + D-Xylulose 5-phosphate. Reaction R01641. No gene is listed for this step.
(12) D-Ribose 5-phosphate <=> D-Ribulose 5-phosphate (R01056, EC 5.3.1.6). Catalysed by ribose 5-phosphate isomerase A: JP39_02385, JP39_11580; ribose 5-phosphate isomerase B: JP39_03575.
(13) From the product of step 11: D-Xylulose 5-phosphate => D-Ribulose 5-phosphate. D-Ribulose 5-phosphate <=> D-Xylulose 5-phosphate (R01529, EC 5.1.3.1). Catalysed by ribulose-phosphate 3-epimerase: JP39_03570, JP39_06950.
(14) D-Ribulose 5-phosphate => D-Ribulose 1,5-bisphosphate. Reaction R01523. No gene is listed for this step.
